Carbohydrate-active enzymes of one genome, by CAZy family (locus or protein name [GenBank protein]).
Glycoside Hydrolases (GH) in 109 proteins; GlycosylTransferases (GT) in 58 proteins; Polysaccharide Lyases (PL) in 5 proteins; Carbohydrate Esterases (CE) in 7 proteins; Carbohydrate-Binding Modules (CBM) in 18 proteins

GH2
  AB8810_15625 [XDZ33001.1]
  AB8810_07030 [XDZ35737.1]
  AB8810_15890 (GalA) [XDZ33052.1]
  AB8810_22990 (GalB) [XDZ34367.1]
  AB8810_04420 (GalA) [XDZ35258.1]
GH3
  AB8810_13135 [XDZ32539.1]
  AB8810_09970 [XDZ36284.1]
  AB8810_15790 (NagZ) [XDZ33033.1]
  AB8810_07025 [XDZ35736.1]
  AB8810_16840 [XDZ33233.1]
  AB8810_03010 [XDZ34997.1]
  AB8810_23105 [XDZ34388.1]
GH4
  AB8810_02885 [XDZ34973.1]
GH5
  AB8810_01000 [XDZ36639.2]
  AB8810_01005 [XFA03018.1]
  AB8810_00995 [XDZ34625.1]
GH5+CBM2
  AB8810_20185 [XDZ33852.1]
GH8
  AB8810_19020 (BcsZ) [XDZ33632.1]
GH9
  AB8810_14515 [XDZ32791.1]
GH10
  AB8810_22980 [XDZ34366.1]
  AB8810_22995 [XFA03017.1]
GH12
  AB8810_04710 [XDZ36673.2]
GH13
  AB8810_03440 (TreS) [XDZ35083.1]
  AB8810_03955 (TreY) [XDZ35174.1]
  AB8810_18685 [XDZ33569.1]
  AB8810_09565 [XDZ36726.1]
  AB8810_04780 [XDZ35325.1]
  AB8810_09590 [XDZ36216.1]
GH15
  AB8810_22195 [XDZ34225.1]
  AB8810_06270 [XDZ35596.1]
GH18
  AB8810_07040 [XDZ35739.1]
GH20
  AB8810_07035 [XDZ35738.1]
GH23
  AB8810_20220 [XDZ33859.1]
  AB8810_09325 [XDZ36170.1]
  AB8810_04470 [XDZ35265.1]
  AB8810_04630 [XDZ35296.1]
GH23+CBM50
  AB8810_17375 [XDZ33332.1]
  AB8810_15010 [XDZ32883.1]
GH27
  AB8810_14575 [XDZ32803.1]
GH29
  AB8810_15895 [XDZ36781.1]
  AB8810_07045 [XDZ35740.1]
GH30
  AB8810_15630 [XDZ33002.1]
  AB8810_20320 [XDZ36818.2]
GH31
  AB8810_13210 [XDZ32552.1]
  AB8810_23490 [XFA03037.1]
GH33
  AB8810_06785 [XDZ35690.1]
GH35
  AB8810_02870 [XDZ34971.1]
  AB8810_07010 [XDZ35733.1]
  AB8810_14620 [XDZ32811.1]
  AB8810_13215 [XDZ32553.2]
GH37
  AB8810_20210 (TreA) [XDZ33857.1]
GH39
  AB8810_15190 [XDZ32917.1]
GH42
  AB8810_04590 [XDZ35288.1]
  AB8810_20315 [XDZ33876.1]
GH43
  AB8810_14595 [XDZ32807.1]
  AB8810_22960 [XDZ34363.1]
  AB8810_14430 [XDZ32776.1]
GH43+CBM6
  AB8810_23495 [XFA03038.1]
GH43+CBM91
  AB8810_00485 [XDZ34535.1]
  AB8810_07945 [XDZ35911.1]
  AB8810_23110 [XDZ36849.2]
GH51
  AB8810_16180 [XDZ33106.1]
GH53
  AB8810_04295 [XDZ35235.1]
  AB8810_15885 [XDZ33051.1]
GH67
  AB8810_23125 [XDZ34391.2]
GH73
  AB8810_11765 (FlgJ) [XDZ36623.1]
GH74
  AB8810_13225 [XDZ32555.1]
GH77
  AB8810_03960 (MalQ) [XDZ35175.1]
GH84
  AB8810_02675 [XDZ34938.1]
GH89
  AB8810_04425 [XDZ36670.1]
GH92
  AB8810_03640 [XDZ35119.1]
  AB8810_03430 [XDZ35081.1]
  AB8810_03650 [XDZ35121.1]
  AB8810_07015 [XDZ35734.1]
GH94
  AB8810_22835 [XDZ34340.1]
GH95
  AB8810_14210 [XDZ32734.1]
  AB8810_13205 [XDZ32551.1]
GH97
  AB8810_09575 [XDZ36213.2]
  AB8810_20525 [XDZ33914.1]
  AB8810_16245 [XDZ33119.1]
GH103
  AB8810_00930 [XDZ36859.1]
  AB8810_04240 (MltB) [XDZ35225.1]
GH104
  AB8810_11040 [XDZ36738.1]
  AB8810_12790 [XDZ32471.1]
GH108
  AB8810_15655 [XDZ33007.1]
GH113
  AB8810_19050 [XDZ36805.2]
GH115
  AB8810_22165 [XDZ34219.1]
GH121
  AB8810_14600 [XDZ36773.2]
GH125
  AB8810_07020 [XDZ35735.1]
GH127
  AB8810_08105 [XDZ35942.1]
GH144
  AB8810_14030 [XDZ32701.1]
GH146
  AB8810_16250 [XDZ33120.1]
  AB8810_14580 [XDZ32804.1]
GH186
  AB8810_23255 [XDZ34417.1]
GHnc
  AB8810_21095 [XDZ34021.1]
  AB8810_03085 [XDZ35012.1]
  AB8810_20115 [XDZ33839.1]
  AB8810_09530 [XDZ36207.1]
  AB8810_17175 (MltG) [XDZ33296.1]
  AB8810_04245 [XDZ35226.1]
GHnc+GH13
  AB8810_03435 [XDZ35082.1]
GT2
  AB8810_03995 (MdoH) [XDZ35180.1]
  AB8810_06155 [XDZ35576.1]
  AB8810_22265 [XDZ34236.1]
  AB8810_03370 [XDZ35069.1]
  AB8810_05160 [XDZ35396.1]
  AB8810_19030 (BcsA) [XDZ33634.1]
  AB8810_19415 [XDZ33704.1]
  AB8810_11450 [XDZ36565.1]
  AB8810_22690 [XDZ34312.1]
  AB8810_20085 [XDZ33834.1]
  AB8810_07205 [XDZ35771.1]
  AB8810_17235 [XDZ33307.1]
  AB8810_10745 [XDZ36433.1]
  AB8810_20025 [XDZ33822.1]
  AB8810_19060 [XDZ36806.1]
  AB8810_19070 [XDZ33640.1]
GT2+GT2
  AB8810_19410 [XDZ33703.1]
GT2+GT2+GTnc
  AB8810_11900 [XDZ36750.2]
GT2+GTnc
  AB8810_06680 [XDZ35671.1]
GT4
  AB8810_04880 [XDZ35343.1]
  AB8810_17505 [XDZ33349.1]
  AB8810_09685 [XDZ36230.1]
  AB8810_11415 [XDZ36558.1]
  AB8810_06140 [XDZ35573.1]
  AB8810_06150 [XDZ35575.1]
  AB8810_11410 [XDZ36557.1]
  AB8810_05955 [XDZ35541.1]
GT5
  AB8810_03975 (GlgA) [XDZ35176.1]
GT9
  AB8810_17330 [XDZ33324.1]
GT19
  AB8810_08655 (LpxB) [XDZ36047.1]
GT20
  AB8810_06265 (OtsA) [XDZ35595.1]
GT22
  AB8810_10740 [XDZ36432.1]
GT26
  AB8810_09710 [XDZ36235.1]
GT28
  AB8810_18755 (MurG) [XDZ33583.1]
  AB8810_06935 [XDZ35719.1]
GT30
  AB8810_04895 (WaaA) [XDZ35346.1]
GT41
  AB8810_18040 [XDZ33448.1]
GT51
  AB8810_17000 (PbpC) [XDZ33265.1]
  AB8810_05450 [XDZ35451.1]
  AB8810_07200 (MtgA) [XDZ35770.1]
  AB8810_06685 (MrcB) [XDZ35672.1]
GT70
  AB8810_09700 (fragment) [XDZ36233.1]
GT84+GH189+GH94
  AB8810_16755 [XDZ33217.1]
GT94
  AB8810_09690 [XDZ36231.1]
GT105
  AB8810_06120 [XDZ35569.1]
GT119
  AB8810_18760 (FtsW) [XDZ33584.1]
  AB8810_04210 (RodA) [XDZ35219.1]
GT121
  AB8810_03365 [XDZ35068.1]
  AB8810_04885 [XDZ35344.1]
GTnc
  AB8810_04595 [XDZ35289.1]
  AB8810_03360 [XDZ35067.1]
  AB8810_19100 [XDZ33645.1]
  AB8810_01185 [XDZ34661.1]
  AB8810_19000 [XDZ33628.1]
  AB8810_16725 [XDZ33211.1]
  AB8810_06125 [XDZ35570.1]
PL1
  AB8810_19225 [XDZ33668.1]
  AB8810_07470 [XDZ35821.1]
PL6
  AB8810_16770 [XDZ33220.1]
PL17
  AB8810_16775 [XDZ33221.1]
PLnc
  AB8810_22900 [XDZ34352.1]
CE4
  AB8810_05815 (PuuE) [XDZ35513.1]
CE8
  AB8810_14390 [XDZ32768.1]
CE9
  AB8810_04455 (NagA) [XDZ35262.1]
CE11
  AB8810_18725 (LpxC) [XDZ33577.1]
CE12
  AB8810_00510 [XDZ34540.1]
CE20
  AB8810_23120 [XDZ34390.1]
  AB8810_13220 [XDZ32554.1]
CBM13+CBM13
  AB8810_06495 [XDZ35638.1]
CBM32
  AB8810_22930 [XDZ34358.1]
CBM48+GH13
  AB8810_03965 (TreZ) [XDZ36663.1]
  AB8810_13340 (GlgX) [XDZ32576.1]
  AB8810_03970 [XDZ36664.2]
  AB8810_03945 (GlgX) [XDZ35172.1]
  AB8810_03445 (GlgB) [XDZ35084.1]
CBM50
  AB8810_03335 [XDZ35062.1]
  AB8810_13495 [XDZ32602.1]
  AB8810_20480 [XDZ33906.1]
  AB8810_03180 [XDZ35031.1]

The entry described above is Xanthomonas sp. NCPPB 3005.